L-leucine biosynthesis in Rhynchosporium graminicola

Class: Amino-acid biosynthesis. Proteins placed by automatic annotation (unreviewed entries).

Sub-pathway: L-leucine from 3-methyl-2-oxobutanoate
Step 2 of 4: 3-isopropylmalate dehydratase (EC 4.2.1.33). Genes: RCO7_07575 (A0A1E1KZW3)
  (2R,3S)-3-isopropylmalate = (2S)-2-isopropylmalate [RHEA:32287]
Step 3 of 4: 3-isopropylmalate dehydrogenase (EC 1.1.1.85). Genes: RCO7_02295 (A0A1E1JW48), RCO7_10561 (A0A1E1K649)
  (2R,3S)-3-isopropylmalate + NAD(+) = 4-methyl-2-oxopentanoate + CO2 + NADH [RHEA:32271]
